Organism: Desulfomonile tiedjei DSM 6799. Proteins placed by automatic annotation (unreviewed entries).

Sub-pathway: cob(II)yrinate a,c-diamide from sirohydrochlorin (anaerobic route)
Step 6 of 10: cobalt-precorrin-5B (C(1))-methyltransferase (EC 2.1.1.195). Genes: cbiD (Desti_5600, I4CF39)
  Co-precorrin-5B + S-adenosyl-L-methionine = Co-precorrin-6A + S-adenosyl-L-homocysteine [RHEA:26285]
Step 10 of 10: cobyrinate a,c-diamide synthase (glutamine-hydrolyzing) (EC 6.3.5.11). Genes: cbiA (Desti_1558, I4C3X8), cbiA (Desti_1640, I4C460), cbiA (Desti_5593, I4CF33)
  cob(II)yrinate + 2 L-glutamine + 2 ATP + 2 H2O = cob(II)yrinate a,c diamide + 2 L-glutamate + 2 ADP + 2 phosphate + 2 H(+) [RHEA:26289]

Sub-pathway: adenosylcobalamin from cob(II)yrinate a,c-diamide
Step 2 of 7: corrinoid adenosyltransferase (EC 2.5.1.17). Genes: Desti_0896 (I4C224), Desti_2278 (I4C5X7), Desti_2371 (I4C664)
  2 cob(II)yrinate a,c diamide + reduced [electron-transfer flavoprotein] + 2 ATP = 2 adenosylcob(III)yrinate a,c-diamide + 2 triphosphate + oxidized [electron-transfer flavoprotein] + 3 H(+) [RHEA:11528]
  2 cob(II)alamin + reduced [electron-transfer flavoprotein] + 2 ATP = 2 adenosylcob(III)alamin + 2 triphosphate + oxidized [electron-transfer flavoprotein] + 3 H(+) [RHEA:28671]
Step 2 of 7: corrinoid adenosyltransferase (EC 2.5.1.17). Genes: Desti_0881 (I4C211), Desti_1295 (I4C367), Desti_3356 (I4C8X1)
  2 cob(II)alamin + reduced [electron-transfer flavoprotein] + 2 ATP = 2 adenosylcob(III)alamin + 2 triphosphate + oxidized [electron-transfer flavoprotein] + 3 H(+) [RHEA:28671]
  2 cob(II)yrinate a,c diamide + reduced [electron-transfer flavoprotein] + 2 ATP = 2 adenosylcob(III)yrinate a,c-diamide + 2 triphosphate + oxidized [electron-transfer flavoprotein] + 3 H(+) [RHEA:11528]
Step 5 of 7: adenosylcobinamide-phosphate guanylyltransferase (EC 2.7.7.62); adenosylcobinamide kinase (EC 2.7.1.156). Genes: Desti_5589 (I4CF29)
  adenosylcob(III)inamide phosphate + GTP + H(+) = adenosylcob(III)inamide-GDP + diphosphate [RHEA:22712]
  adenosylcob(III)inamide + GTP = adenosylcob(III)inamide phosphate + GDP + H(+) [RHEA:15765]
  adenosylcob(III)inamide + ATP = adenosylcob(III)inamide phosphate + ADP + H(+) [RHEA:15769]
Step 7 of 7: adenosylcobinamide-GDP ribazoletransferase (EC 2.7.8.26). Genes: cobS (Desti_2736, I4C772)
  alpha-ribazole 5'-phosphate + adenosylcob(III)inamide-GDP = adenosylcob(III)alamin 5'-phosphate + GMP + H(+) [RHEA:23560]
  alpha-ribazole + adenosylcob(III)inamide-GDP = adenosylcob(III)alamin + GMP + H(+) [RHEA:16049]

Not placed at a step:
Member: threonine-phosphate decarboxylase (EC 4.1.1.81). Genes: cobQ (Desti_5591, I4CF31)
  O-phospho-L-threonine + H(+) = (R)-1-aminopropan-2-yl phosphate + CO2 [RHEA:11492]
Other members. Genes: cobD (Desti_5592, I4CF32), Desti_5594 (I4CF34), cbiM (Desti_5596, I4CF36), Desti_5601 (I4CF40), Desti_5602 (I4CF41), Desti_5603 (I4CF42), Desti_5605 (I4CF44), Desti_5606 (I4CF45)

Pathway: adenosylcobalamin biosynthesis (cofactor biosynthesis) in Desulfomonile tiedjei DSM 6799.
